Acetyl-CoA biosynthesis in Oceanithermus profundus DSM 14977

Class: Metabolic intermediate biosynthesis. Proteins placed by automatic annotation (unreviewed entries).

Sub-pathway: acetyl-CoA from acetate
Step 1 of 2: acetate kinase (EC 2.7.2.1). Genes: ackA (Ocepr_0961, E4U7G9)
  acetate + ATP = acetyl phosphate + ADP [RHEA:11352]
